Clusters of the STRING functional association network
Organism: Roseburia faecis

This entry represents the core domain of the ferrous iron (Fe2+) transport protein FeoA found in bacteria. This domain also occurs at the C-terminus in related proteins. The transporter Feo is composed of three proteins: FeoA a small, soluble ..., and Iron transport: fur, feoB_1, feoA, CUN02123.1, feoB_2
Mixed, incl. ABC transporter, BtuC-like, and Cellular metal ion homeostasis: CUM82099.1, znuC_1, znuB, mntH, mntR
Mixed, incl. This entry represents the C-terminal ligand binding domain of many members of the GntR family. This domain probably binds to a range of effector molecules that regulate the transcription of genes through the action of the N-terminal DNA-binding ..., and Amino-acid transport: CUM80211.1, gltS, CUM80233.1, ydfH_2, CUN16967.1, lutR
Mostly uncharacterized, incl. Lactose transport, and DNA-templated DNA replication: CUM69058.1, CUM77567.1, CUM82328.1, CUM82341.1, ydeM, CUM82419.1, CUM82438.1, gmuC, yahA, CUM82496.1, CUM82540.1, CUM82555.1, tmcAL, CUM94287.1, CUM98374.1, CUN04450.1, CUN04465.1, hslO, CUN05523.1, recD, CUN05663.1, CUN08173.1, dnaC_3
Mixed, incl. Lactose transport, and Protein repair: CUM77567.1, CUM82328.1, CUM82341.1, ydeM, CUM82419.1, CUM82438.1, gmuC, yahA, CUM82496.1, CUM82540.1, CUM82555.1, CUM98374.1, CUN08173.1, dnaC_3
Mixed, incl. Protein repair, and DNA replication initiation: CUM77567.1, CUM82341.1, ydeM, CUM98374.1, CUN08173.1, dnaC_3
Lactose transport, and Phospholipase C/D: CUM82419.1, CUM82438.1, gmuC, yahA, CUM82496.1
Mixed, incl. Methyltransferase domain 25, and DHH family: tmcAL, CUM94287.1, CUN04450.1, CUN04465.1, hslO
Mixed, incl. Glycolysis / Gluconeogenesis, and Pentose and glucuronate interconversions: glmS, araA, fucK, ulaF, CUM78808.1, xylB, CUM83376.1, pfkA, pgcA_1, glmM_1, fba, pgi, glcK_1, nagA_1, nagB_1, celE_1, rpiR, glcK_2, CUM96765.1, nanE, tal, tktB, dxs_3, rhaD, rhaA, rhaB, fbp, pfkA1, eno_1, rpiB, CUN06986.1, eno_2, prs, rpe, gap, pgk, tpiA, gpmI, glcK_3, pgcA_2, algA, yvyI, egsA, bglA, pgcA_3, sgbE, murR_2, nagB_2, nagA_2, pfp, tkt, dxs_4
Glycolysis / Gluconeogenesis, and Amino sugar metabolic process: glmS, CUM78808.1, pfkA, pgcA_1, glmM_1, fba, pgi, glcK_1, nagA_1, nagB_1, celE_1, rpiR, glcK_2, CUM96765.1, nanE, tal, tktB, dxs_3, fbp, pfkA1, eno_1, eno_2, prs, gap, pgk, tpiA, gpmI, glcK_3, pgcA_2, algA, yvyI, bglA, pgcA_3, murR_2, nagB_2, nagA_2, pfp, tkt, dxs_4
Mixed, incl. Pentose phosphate pathway, and Amino sugar metabolic process: glmS, CUM78808.1, pfkA, pgcA_1, glmM_1, fba, pgi, glcK_1, nagA_1, nagB_1, tal, tktB, dxs_3, fbp, pfkA1, eno_1, eno_2, prs, gap, pgk, tpiA, gpmI, glcK_3, pgcA_2, algA, yvyI, bglA, pgcA_3, murR_2, nagB_2, nagA_2, pfp, tkt, dxs_4
Streptomycin biosynthesis, and N-acetylglucosamine metabolic process: glmS, CUM78808.1, pgcA_1, glmM_1, glcK_1, nagA_1, nagB_1, prs, glcK_3, pgcA_2, algA, yvyI, bglA, pgcA_3, murR_2, nagB_2, nagA_2
Mixed, incl. N-acetylglucosamine metabolic process, and ROK family: glmS, glmM_1, glcK_1, nagA_1, nagB_1, glcK_3, algA, yvyI, bglA, pgcA_3, nagB_2, nagA_2
Mixed, incl. ROK family, and Guanylyltransferase activity: glcK_1, glcK_3, algA, yvyI, bglA, pgcA_3
glutaminyl-tRNA synthase (glutamine-hydrolyzing) activity, and Aspartyl/Asparaginyl-tRNA synthetase, class IIb: asnS, gatB, gatA, gatC, aspS_2
N-acetylglucosamine metabolic process, and GlmS/FrlB, SIS domain 2: glmS, glmM_1, nagA_1, nagB_1, nagB_2, nagA_2
Glycolysis, and Pentose phosphate pathway: pfkA, fba, pgi, tal, tktB, dxs_3, fbp, pfkA1, eno_1, eno_2, gap, pgk, tpiA, gpmI, pfp, tkt, dxs_4
Pentose phosphate pathway: pfkA, pgi, tal, tktB, dxs_3, fbp, pfkA1, pfp, tkt, dxs_4
Phosphofructokinase, and NADPH regeneration: pfkA, pgi, tal, pfkA1, pfp
Glycolysis, and Aldehyde-lyase activity: fba, eno_1, gap, pgk, tpiA
Mixed, incl. Phosphonate and phosphinate metabolism, and ROK family: celE_1, rpiR, glcK_2, CUM96765.1, nanE
Monosaccharide catabolic process, and Carbohydrate kinase, FGGY, C-terminal: araA, fucK, ulaF, xylB, rhaD, rhaA, rhaB, rpiB, rpe, egsA, sgbE
Hexose catabolic process, and Cobalt: xylB, rhaD, rhaA, rhaB, rpiB, rpe
Phosphotransferase system (PTS), and Periplasmic binding protein-like domain: araR_1, araR_2, glcR_1, crh, ptsH_1, butA, purR_1, glcR_2, lacC, fruA, ptsH_2, ptsI, CUN00375.1, malR, purR_2, purR_3, cytR_2, ccpA_4, ascG
Phosphotransferase system (PTS), and DeoR-type HTH domain: glcR_1, crh, ptsH_1, butA, glcR_2, lacC, fruA, ptsH_2, ptsI, CUN00375.1
DeoR-type HTH domain, and Lactose metabolic process: glcR_1, butA, glcR_2, lacC, fruA
Phosphocarrier protein HPr-like: crh, ptsH_1, ptsH_2, ptsI, CUN00375.1
Periplasmic binding protein-like domain: araR_1, malR, purR_3, cytR_2, ccpA_4
Guanylate kinase-like domain, and TGS-like: relA, pyk, gmk_2, CUM99692.1, CUN06626.1
Mixed, incl. Inositol catabolic process, and Xylose isomerase-like TIM barrel: yurK, frlB, dcuB, frlD, CUM72025.1, CUM72032.1, ydgJ, CUM72114.1, CUM72128.1, ycjS_1, ycjS_2, CUM73659.1, CUM73667.1, uidB_1, yvaA, CUM73751.1, iolC_1, uidB_3, CUM89784.1, gutB, nagK, afr
Mixed, incl. Inositol catabolic process, and Xylose isomerase-like TIM barrel: ydgJ, CUM72114.1, CUM72128.1, ycjS_1, ycjS_2, CUM73659.1, CUM73667.1, uidB_1, yvaA, CUM73751.1, iolC_1, uidB_3, CUM89784.1, gutB, nagK, afr
Oxidoreductase family, NAD-binding Rossmann fold, and Xylose isomerase-like TIM barrel: ydgJ, CUM72114.1, CUM72128.1, ycjS_1, yvaA, CUM73751.1, afr
Mixed, incl. GroES-like superfamily, and Lactoylglutathione lyase activity: iolC_1, uidB_3, CUM89784.1, gutB, nagK
Mixed, incl. Protein glycosylation, and C4-dicarboxylate transport: yurK, frlB, dcuB, frlD, CUM72025.1, CUM72032.1
Starch and sucrose metabolism, and Six-hairpin glycosidase superfamily: glgX_1, cycA, malL_1, bglX, gtfA, glgA_1, lytB, glgA_2, glgC_1, glgC_2, malQ_1, pulA, CUM83240.1, malP_1, malP_2, CUM84432.1, CUM84451.1, malS, CUM91200.1, yicI_1, malL_2, malQ_2, CUM95344.1, nplT_1, glgB, nplT_2, celA, CUN05550.1, ybbD, glgC_3, glgC_4, glgX_2, CUN14119.1, perR, rbr3A, CUN14306.1, CUN14322.1, yicI_2, rafA_3, CUN14380.1, sacA, iolC_2
Starch and sucrose metabolism: glgX_1, cycA, malL_1, bglX, gtfA, glgA_1, lytB, glgA_2, glgC_1, glgC_2, malQ_1, pulA, CUM83240.1, malP_1, malP_2, CUM84432.1, CUM84451.1, malS, CUM91200.1, yicI_1, malL_2, malQ_2, CUM95344.1, nplT_1, glgB, nplT_2, celA, CUN05550.1, ybbD, glgC_3, glgC_4, glgX_2, CUN14119.1, sacA, iolC_2
Glycosyl hydrolase, family 13, catalytic domain, and Glycogen biosynthetic process: glgX_1, cycA, malL_1, gtfA, glgA_1, glgA_2, glgC_1, glgC_2, malQ_1, pulA, CUM83240.1, malP_1, malP_2, malS, yicI_1, malL_2, malQ_2, CUM95344.1, nplT_1, glgB, nplT_2, glgC_3, glgC_4, glgX_2, sacA, iolC_2
Glycosyl hydrolase, family 13, catalytic domain, and Glycogen biosynthetic process: glgX_1, gtfA, glgA_1, glgA_2, glgC_1, glgC_2, malQ_1, pulA, CUM83240.1, malP_1, malP_2, malS, malQ_2, CUM95344.1, nplT_1, glgB, nplT_2, glgC_3, glgC_4, glgX_2
Glycogen biosynthetic process, and Alpha amylase, catalytic domain: gtfA, glgA_1, glgC_1, glgC_2, pulA, malS, glgB
Glycosyl hydrolase, family 13, catalytic domain, and Carbohydrate phosphorylase: glgX_1, malQ_1, CUM83240.1, malP_1, malP_2, malQ_2, CUM95344.1, nplT_1, nplT_2, glgX_2
